# Cell wall organisation > hemicellulose > xyloglucan > modification and degradation > xyloglucan endotransglucosylase/hydrolase

Organism: Cucumis sativus
Source: MapMan bin assignment (MapMan store resource 536)

Genes assigned to this bin (3):
- csav3_1g013610
- csav3_3g036070
- csav3_6g014280

Identifier: 21.2.1.2.6
Parent bin: Cell wall organisation > hemicellulose > xyloglucan > modification and degradation
